Lipid IV(A) biosynthesis in Noviherbaspirillum cavernae

Class: Glycolipid biosynthesis. Proteins placed by automatic annotation (unreviewed entries).

Sub-pathway: lipid IV(A) from (3R)-3-hydroxytetradecanoyl-[acyl-carrier-protein] and UDP-N-acetyl-alpha-D-glucosamine
Step 1 of 6: acyl-[acyl-carrier-protein]--UDP-N-acetylglucosamine O-acyltransferase (EC 2.3.1.129). Genes: lpxA (D3870_09370, A0A418X173)
  a (3R)-hydroxyacyl-[ACP] + UDP-N-acetyl-alpha-D-glucosamine = a UDP-3-O-[(3R)-3-hydroxyacyl]-N-acetyl-alpha-D-glucosamine + holo-[ACP] [RHEA:67812]
Step 2 of 6: UDP-3-O-acyl-N-acetylglucosamine deacetylase (EC 3.5.1.108). Genes: lpxC (D3870_02660, A0A418WY99)
  a UDP-3-O-[(3R)-3-hydroxyacyl]-N-acetyl-alpha-D-glucosamine + H2O = a UDP-3-O-[(3R)-3-hydroxyacyl]-alpha-D-glucosamine + acetate [RHEA:67816]
Step 4 of 6: UDP-2,3-diacylglucosamine diphosphatase (EC 3.6.1.54). Genes: lpxH (D3870_07630, A0A418X075)
  UDP-2-N,3-O-bis[(3R)-3-hydroxytetradecanoyl]-alpha-D-glucosamine + H2O = 2-N,3-O-bis[(3R)-3-hydroxytetradecanoyl]-alpha-D-glucosaminyl 1-phosphate + UMP + 2 H(+) [RHEA:25213]
Step 6 of 6: tetraacyldisaccharide 4'-kinase (EC 2.7.1.130). Genes: lpxK (D3870_12855, A0A418X2T6)
  a lipid A disaccharide + ATP = a lipid IVA + ADP + H(+) [RHEA:67840]
